Organism: Camellia sinensis
Source: TeaCyc enzyme list, placed on PMN pathways by enzyme name (computationally predicted pathway/genome database)

Steps:
1. NAD+ + NADPH <=> NADH + NADP+ (EC 1.6.1.2, 1.6.1.1, 1.6.1.3)
   no enzyme is linked to this step in the database
   follows step 3
2. NAD+ + ATP => H+ + NADP+ + ADP (EC 2.7.1, 2.7.1.23)
   enzyme: NAD kinase, encoded by CSS0022288, CSS0001754, CSS0024429, CSS0003385, CSS0005790, CSS0006563
   follows step 3
3. NADP+ + H2O => NAD+ + phosphate (EC 3.1.3.108; location: periplasm (sensu Gram-negative Bacteria), cytosol)
   no enzyme is linked to this step in the database
   follows step 1
4. 4 H+ [out] + NAD+ [in] + a ubiquinol <=> 5 H+ [in] + NADH [in] + a ubiquinone (EC 7.1.1.2; location: inner membrane (sensu Gram-negative Bacteria))
   enzyme: NADH:ubiquinone oxidoreductase (H+-transporting), encoded by CSS0019774, CSS0020063, CSS0041328, CSS0020361, CSS0021164, CSS0022079, CSS0022085, CSS0043422, CSS0043471, CSS0022568, CSS0022661, CSS0043835, CSS0022865, CSS0044163, CSS0023173, CSS0044395, CSS0023353, CSS0000705, CSS0000875, CSS0024062, CSS0024293, CSS0024971, CSS0004107, CSS0025775, CSS0025908, CSS0025973, CSS0005533, CSS0005564, CSS0026545, CSS0007099, CSS0008021, CSS0028305, CSS0010087, CSS0029512, CSS0030294, CSS0011317, CSS0011485, CSS0011532, CSS0030568, CSS0031338, CSS0045201, CSS0045283, CSS0045306, CSS0046399, CSS0034435, CSS0046941, CSS0034759, CSS0014288, CSS0014320, CSS0048723, CSS0049015, CSS0015256, CSS0015485, CSS0037018, CSS0050145, CSS0050385, CSS0037788, CSS0038235, CSS0038532, CSS0017493, CSS0038723, CSS0039899, CSS0018773, CSS0018871, CSS0019093
   enzyme: NADH:ubiquinone oxidoreductase, encoded by CSS0022345, CSS0043984, CSS0023522, CSS0002662, CSS0004034, CSS0029454, CSS0011946, CSS0012546, CSS0045641, CSS0034317, CSS0034801, CSS0035477, CSS0039381, CSS0039530
5. NADH + ATP => H+ + NADPH + ADP (EC 2.7.1, 2.7.1.86)
   no enzyme is linked to this step in the database
   follows step 6
6. NADPH + H2O => NADH + phosphate (EC 3.1.3)
   no enzyme is linked to this step in the database
   follows step 4

Genes (85): CSS0022288, CSS0001754, CSS0024429, CSS0003385, CSS0005790, CSS0006563, CSS0019774, CSS0020063, CSS0041328, CSS0020361, CSS0021164, CSS0022079, CSS0022085, CSS0043422, CSS0043471, CSS0022345, CSS0022568, CSS0022661, CSS0043835, CSS0043984, CSS0022865, CSS0044163, CSS0023173, CSS0044395, CSS0023353, CSS0023522, CSS0000705, CSS0000875, CSS0024062, CSS0024293, CSS0002662, CSS0024971, CSS0004034, CSS0004107, CSS0025775, CSS0025908, CSS0025973, CSS0005533, CSS0005564, CSS0026545, CSS0007099, CSS0008021, CSS0028305, CSS0010087, CSS0029454, CSS0029512, CSS0030294, CSS0011317, CSS0011485, CSS0011532, CSS0030568, CSS0011946, CSS0031338, CSS0012546, CSS0045201, CSS0045283, CSS0045306, CSS0045641, CSS0046399, CSS0034317, CSS0034435, CSS0046941, CSS0034759, CSS0034801, CSS0014288, CSS0014320, CSS0035477, CSS0048723, CSS0049015, CSS0015256, CSS0015485, CSS0037018, CSS0050145, CSS0050385, CSS0037788, CSS0038235, CSS0038532, CSS0017493, CSS0038723, CSS0039381, CSS0039530, CSS0039899, CSS0018773, CSS0018871, CSS0019093

This is the pathway NAD/NADH phosphorylation and dephosphorylation

Identifier: PWY-5083
Pathway class: NAD Metabolism
Linked pathways: NAD+ -> NAD de novo biosynthesis I (from aspartate)
Evidence in the reference record: computational

Summary (from the reference record of this pathway):
General Background The pyridine nucleotides coenzymes NAD and NADP are omnipresent in all living organisms and are involved in a vast amount of reactions with an enormous variety of corresponding enzymes (>17% of all classified enzymes). The majority of these enzymes exhibit absolute stereospecificity, and use the coenzymes as acceptors for a hydride ion (H-) or an equivalent thereof originating from the reaction substrate. In most cases there is a specific interaction between the enzyme and the coenzyme, causing a change in the coenzyme stereochemistry. Based on this fact the pyridine nucleotide coenzymes are sometimes referred to as "cosubstrates" [PMID 3157549]. The dynamics and regulative aspects of both phosphorylation and desphosphorylation of NAD and NADH are not well understood. Whereas the importance of e.g. NAD(H) and NADP(H) is obvious through their close involvement in energy metabolism and reductive biosynthesis, their interconversion and the role of some of the participating enzymes requires further research. About This Pathway NAD kinases are found in all organisms indicating a crucial role for this enzyme. The enzymes have been discussed in the context of maintaining a physiological balance of reactive oxygen species (ROS) generated in mitochondria [PMID 15247403], where significant changes in the NADP+/NAD+ ratio arte observed upon oxidative stress [PMID 11337409]. On the other side a novel NADH kinase has been identified in Arabidopsis which is not associated with mitochondria and related metabolic processes. This NADH kinase has been discussed in connection with an increased metabolic flexibility of nicotinamide metabolism by uncoupling NADP+ synthesis from the redox status of the corresponding pool. However, further research is required to precisely describe its physiological role in the cell [PMID 15347288]. The interconversion of NAD+ to NAD(H) can be performed by two enzymes that are included in this pathway, the NAD(P) transhydrogenase (E.C. 1.6.1.1) where another pyridine nucleotide redox carrier is the acceptor of the hydride ion [PMID 10548498], and the NADH-ubiquinone oxidoreductase (E.C. 1.6.5.3), (also referred to as complex I), which couples oxidation of NAD(H) to the reduction of ubiquinone (and vice versa) [PMID 12837548]. The hydrolysis of NADP and NADPH in plants is carried out by corresponding phosphatases in dependence on the plant developmental stages and metabolic requirements. The NADP phosphatase activity correlates with the dormancy state of Avena sativa caryopses being involved in the maintenance of steady ratios of NADP and NADPH during seed imbibition, in spite of likewise increased NAD kinase activities [PMID 10944152]. While all of the processes and reactions mentioned so far are universal, the last two enzymes in this pathway have been described only in certain eukaryotic organisms. NADH kinase has been described only in green plants and several yeast species [PMID 15347288, 642063, 642066], and NADPH phosphatase was described only in Zea mays [PMID 16658848].
